Organism: Rattus norvegicus (translated from human by orthology)
Modification: phosphorylation
Evidence: text mining, prediction, high-throughput screens or automatic expansion of pathway diagrams; not curated as such by hand; the effect may be indirect

Proteins and sites reported downstream:
Nos3: Ser1176 [REACH, Sparser; PMID 22745786]

Upstream protein: Vegfd